Cell wall organisation > hemicellulose > xyloglucan > modification and degradation > xyloglucan endotransglucosylase/hydrolase
Carica papaya, MapMan bin assignment (PLAZA 5.0)

Identifier: 21.2.1.2.6
Parent bin: Cell wall organisation > hemicellulose > xyloglucan > modification and degradation

Genes assigned to this bin (2):
- Cpa.g.sc1.14
- Cpa.g.sc102.19
